Efferocytosis - Plasmodium berghei
KEGG pathway pbe04148
Organism: Plasmodium berghei (Eukaryotes > Protists > Alveolates > Apicomplexans)
Genes are placed on KEGG's reference pathway by orthology. The organism may not use every step.
Class: Cellular Processes > Transport and catabolism

[Interactions and regulation (reference wiring, genes placed by orthology)]
* PBANKA_1101800 group (PBANKA_1101800, PBANKA_1454300, PBANKA_1408200, PBANKA_0836000) binds PBANKA_0418200.

[Genes]
* PBANKA_0933700 (55149792): mitogen-activated protein kinase 2 [K04371; EC 2.7.11.24]
* PBANKA_0915100 (55149605): LEM3/CDC50 family protein, putative [K26935]
* PBANKA_0617000 (55148743): LEM3/CDC50 family protein, putative [K26935]
* PBANKA_0513400 (55148438): LEM3/CDC50 family protein, putative [K26935]
* PBANKA_1101800 (55150380): vacuolar protein sorting-associated protein 11, putative [K20179]
* PBANKA_1454300 (55152584): vacuolar protein sorting-associated protein 16, putative [K20180]
* PBANKA_1408200 (55152113): vacuolar protein sorting-associated protein 18, putative [K20181]
* PBANKA_0836000 (55149434): vacuolar protein sorting-associated protein 33, putative [K20182]
* PBANKA_0418200 (55148299): ras-related protein RAB7, putative [K07897; EC 3.6.5.2]
* PBANKA_0414800 (55148265): arginase [K01476; EC 3.5.3.1]
* PBANKA_1303300 (55151375): cytochrome b-c1 complex subunit Rieske, putative [K00411; EC 7.1.1.8]
